L-homocysteine biosynthesis in Blastochloris sulfoviridis

Class: Amino-acid biosynthesis. Proteins placed by automatic annotation (unreviewed entries).

Sub-pathway: L-homocysteine from S-adenosyl-L-homocysteine
Step 1 of 1: adenosylhomocysteinase (EC 3.13.2.1). Genes: ahcY (F1193_08440, A0A5M6I1A4)
  S-adenosyl-L-homocysteine + H2O = L-homocysteine + adenosine [RHEA:21708]
